DNA damage response > homologous recombination repair (HR) > single-strand annealing (SSA) pathway > protein factor (XRCC2)
Manihot esculenta, MapMan bin assignment (MapMan store resource 540)

Identifier: 14.3.6.3
Parent bin: DNA damage response > homologous recombination repair (HR) > single-strand annealing (SSA) pathway

Genes assigned to this bin (1):
- LOC110611930 (DNA repair protein XRCC2 homolog)
